Lipoprotein biosynthesis (N-acyl transfer) in Prochlorococcus marinus str. MIT 9211

Class: Protein modification. Proteins placed by automatic annotation (unreviewed entries).

Member: apolipoprotein N-acyltransferase (EC 2.3.1.269). Genes: lnt (P9211_13391, A9BBQ8)
  N-terminal S-1,2-diacyl-sn-glyceryl-L-cysteinyl-[lipoprotein] + a glycerophospholipid = N-acyl-S-1,2-diacyl-sn-glyceryl-L-cysteinyl-[lipoprotein] + a 2-acyl-sn-glycero-3-phospholipid + H(+) [RHEA:48228]
